Target: A0A8I6A5E0
Organism: Rattus norvegicus (translated from human by orthology)
Evidence: text mining, prediction, high-throughput screens or automatic expansion of pathway diagrams; not curated as such by hand
Identifier: A0A8I6A5E0

Text-mined or predicted regulation:
- Transcription factors without a cited paper, each regulates transcription of A0A8I6A5E0: A0A8I5ZMQ8, E2f4, Egr1, Fos, Foxa1, Gata2, Spi1, Tfap2c [PAZAR, DoRothEA confidence D]; Nfkb2 [ReMap, DoRothEA confidence D]